A KEGG organism pathway
Organism: Kosakonia pseudosacchari (Prokaryotes > Bacteria > Enterobacteria > Kosakonia)
Genes are placed on KEGG's reference pathway by orthology. The organism may not use every step.

## Reaction sequence 1
1) D-Galactose <=> alpha-D-Galactose (R10619, EC 5.1.3.3). Catalysed by aldose 1-epimerase: galM (IP581_06860).
2) alpha-D-Galactose => alpha-D-Galactose 1-phosphate. ATP + alpha-D-Galactose <=> ADP + alpha-D-Galactose 1-phosphate (R01092, EC 2.7.1.6). Catalysed by galactokinase: galK (IP581_06865).
3) alpha-D-Galactose 1-phosphate + UDP-glucose <=> UDP-alpha-D-galactose + D-Glucose 1-phosphate. UDP-glucose + alpha-D-Galactose 1-phosphate <=> D-Glucose 1-phosphate + UDP-alpha-D-galactose (R00955, EC 2.7.7.12). Catalysed by UDPglucose--hexose-1-phosphate uridylyltransferase: galT (IP581_06870).
4) UDP-alpha-D-galactose <=> UDP-glucose. UDP-glucose <=> UDP-alpha-D-galactose (R00291, EC 5.1.3.2). Catalysed by UDP-glucose 4-epimerase: galE (IP581_06875).

## Further reactions
  UDP-alpha-D-galactose <=> UDP-alpha-D-galactofuranose (R00505, EC 5.4.99.9). Catalysed by UDP-galactopyranose mutase: glf (IP581_14545).
  D-Tagatose 6-phosphate <=> D-Tagatose 1,6-bisphosphate. D-Tagatose 6-phosphate + ATP <=> D-Tagatose 1,6-bisphosphate + ADP (R03236, EC 2.7.1.11). Catalysed by 6-phosphofructokinase 1: pfkA (IP581_00405); 6-phosphofructokinase 2: pfkB (IP581_09880).
  D-Tagatose 1,6-bisphosphate <=> Glycerone phosphate + D-Glyceraldehyde 3-phosphate (R01069, EC 4.1.2.40). Catalysed by tagatose 1,6-diphosphate aldolase GatY/KbaY: kbaY (IP581_20335); D-tagatose-1,6-bisphosphate aldolase subunit GatZ/KbaZ: kbaZ (IP581_20315).
  D-Tagatose 6-phosphate <=> D-Tagatose 1,6-bisphosphate. CTP + D-Tagatose 6-phosphate <=> CDP + D-Tagatose 1,6-bisphosphate (R03237, EC 2.7.1.11). Catalysed by 6-phosphofructokinase 1: pfkA; 6-phosphofructokinase 2: pfkB.
  D-Tagatose 6-phosphate <=> D-Tagatose 1,6-bisphosphate. UTP + D-Tagatose 6-phosphate <=> UDP + D-Tagatose 1,6-bisphosphate (R03238, EC 2.7.1.11). Catalysed by 6-phosphofructokinase 1: pfkA; 6-phosphofructokinase 2: pfkB.
  D-Tagatose 6-phosphate <=> D-Tagatose 1,6-bisphosphate. ITP + D-Tagatose 6-phosphate <=> IDP + D-Tagatose 1,6-bisphosphate (R03239, EC 2.7.1.11). Catalysed by 6-phosphofructokinase 1: pfkA; 6-phosphofructokinase 2: pfkB.
  D-Galactose <=> D-Tagatose (R13545, EC 5.3.1.4). Catalysed by L-arabinose isomerase: araA (IP581_03600).
  Lactose => alpha-D-Glucose + D-Galactose. Lactose + H2O <=> alpha-D-Glucose + D-Galactose (R01678, EC 3.2.1.23). Catalysed by beta-galactosidase: IP581_05285.
  alpha-D-Glucose <=> alpha-D-Glucose 6-phosphate. ATP + alpha-D-Glucose <=> ADP + alpha-D-Glucose 6-phosphate (R01786, EC 2.7.1.2). Catalysed by glucokinase: glk (IP581_15945).
  Galactan => D-Galactose. Galactan + H2O <=> D-Galactose + Galactan (R01105, EC 3.2.1.23). Catalysed by beta-galactosidase: IP581_05285; beta-galactosidase: IP581_14905.
  Sucrose => D-Glucose + D-Fructose. Sucrose + H2O <=> D-Fructose + D-Glucose (R00801, EC 3.2.1.20, 3.2.1.26). Catalysed by alpha-glucosidase: malZ (IP581_04915), IP581_07235; beta-fructofuranosidase: IP581_17750.
  Raffinose => Melibiose. Raffinose + H2O <=> Melibiose + D-Fructose (R02410, EC 3.2.1.26). Catalysed by beta-fructofuranosidase: IP581_17750.
  Stachyose => D-Gal alpha 1->6D-Gal alpha 1->6D-Glucose. Stachyose + H2O <=> D-Gal alpha 1->6D-Gal alpha 1->6D-Glucose + D-Fructose (R03635, EC 3.2.1.26). Catalysed by beta-fructofuranosidase: IP581_17750.
  D-Glucose 1-phosphate <=> UDP-glucose. UTP + D-Glucose 1-phosphate <=> Diphosphate + UDP-glucose (R00289, EC 2.7.7.9). Catalysed by UTP--glucose-1-phosphate uridylyltransferase: galU (IP581_12355), galF (IP581_14620).
  D-Glucose 1-phosphate <=> alpha-D-Glucose 6-phosphate (R00959, EC 5.4.2.2). Catalysed by phosphoglucomutase: pgm (IP581_06615).
  N-Acetyl-D-galactosamine => N-Acetyl-D-galactosamine 6-phosphate. N-Acetyl-D-galactosamine + Protein N(pi)-phospho-L-histidine <=> N-Acetyl-D-galactosamine 6-phosphate + Protein histidine (R08366, EC 2.7.1.-). Catalysed by N-acetylgalactosamine PTS system EIIA component: IP581_20325.
  D-Galactosamine 6-phosphate => D-Tagatose 6-phosphate. D-Galactosamine 6-phosphate + H2O <=> D-Tagatose 6-phosphate + Ammonia (R08365, EC 3.5.99.-). Catalysed by D-galactosamine 6-phosphate deaminase/isomerase: IP581_20330.
  D-Galactosamine => D-Galactosamine 6-phosphate. D-Galactosamine + Protein N(pi)-phospho-L-histidine <=> D-Galactosamine 6-phosphate + Protein histidine (R08367, EC 2.7.1.-). Catalysed by N-acetylgalactosamine PTS system EIIA component: IP581_20325; galactosamine PTS system EIIB component: agaB (IP581_20340); galactosamine PTS system EIIC component: agaC (IP581_20345); galactosamine PTS system EIID component: agaD (IP581_20350).

Name of this pathway: Galactose metabolism - Kosakonia pseudosacchari
KEGG pathway kpse00052
Class: Metabolism > Carbohydrate metabolism

## Modules complete in this genome
  Galactose degradation, Leloir pathway, galactose => alpha-D-glucose-1P (M00632)
  UDP-Gal biosynthesis, Gal => UDP-Gal (M00554)
  UDP-Galf biosynthesis, UDP-Glc => UDP-Galf (M01004)
